Organism: Tarenaya hassleriana
Source: MapMan bin assignment (PLAZA 5.0)

Helicase component eIF4A3 (2):
THA.LOC104826525 THA.LOC104815234

Component Magoh (3):
THA.LOC104801496, THA.LOC104816996, THA.LOC104814107

Component Y14 (3):
THA.LOC104816872, THA.LOC104811180, THA.LOC104817916

Component CASC3 (3):
THA.LOC104813563, THA.LOC104800435, THA.LOC104812516

MapMan bin: Protein biosynthesis > mRNA quality control > Exon Junction complex (EJC) > core components
Identifier: 17.3.1.1
Parent bin: Protein biosynthesis > mRNA quality control > Exon Junction complex (EJC)
Child terms with annotated genes: Protein biosynthesis > mRNA quality control > Exon Junction complex (EJC) > core components > helicase component eIF4A3 (2); Protein biosynthesis > mRNA quality control > Exon Junction complex (EJC) > core components > component Magoh (3); Protein biosynthesis > mRNA quality control > Exon Junction complex (EJC) > core components > component Y14 (3); Protein biosynthesis > mRNA quality control > Exon Junction complex (EJC) > core components > component CASC3 (3)
